One subsystem of EMBL GEMs Pseudomonas kuykendallii NRRL B 59562, a genome-scale metabolic model of Pseudomonas kuykendallii NRRL B 59562: 8 reactions and 14 genes.
The model file names no subsystems; reactions are grouped by the subsystem or pathway that their identifiers have in BiGG, VMH, KEGG or MetaCyc, so a group may be only a fragment of its pathway.

1. D-serine dehydrogenase
   NADP+ + D-Serine <=> 2-Aminomalonate semialdehyde + H+ + NADPH  (cytosol)
   Genes: WP_090227839.1 or WP_090227934.1

2. L-serine dehydrogenase, EC 1.1.1.276
   NADP+ + L-Serine <=> 2-Aminomalonate semialdehyde + H+ + NADPH  (cytosol)
   Genes: WP_090227839.1 or WP_090227934.1

3. Phosphoglycerate dehydrogenase, EC 1.1.1.95
   3-Phospho-D-glycerate + NAD+ => 3-Phosphohydroxypyruvate + H+ + NADH  (cytosol)
   Genes: WP_090223753.1 or WP_090224272.1 or WP_090225919.1

4. Phosphoserine transaminase, EC 2.6.1.52
   3-Phosphohydroxypyruvate + L-Glutamate => 2-Oxoglutarate + O-Phospho-L-serine  (cytosol)
   Genes: WP_090231732.1

5. Phosphoserine phosphatase (L-serine), EC 3.1.3.3
   H2O + O-Phospho-L-serine => Phosphate + L-Serine  (cytosol)
   Genes: WP_090224257.1 or WP_090225481.1 or WP_090227382.1

6. Glycine hydroxymethyltransferase, reversible, EC 2.1.2.1
   L-Serine + 5,6,7,8-Tetrahydrofolate <=> Glycine + H2O + 5,10-Methylenetetrahydrofolate  (cytosol)
   Genes: WP_090226190.1 or WP_090231644.1

7. L-serine deaminase, EC 4.3.1.19
   L-Serine => Ammonium + Pyruvate  (cytosol)
   Genes: WP_090226039.1 or WP_090229444.1

8. L-threonine dehydrogenase, EC 1.1.1.103
   NAD+ + L-Threonine => L-2-Amino-3-oxobutanoate + H+ + NADH  (cytosol)
   Genes: WP_090227927.1

Genes: WP_090227839.1, WP_090227934.1, WP_090226190.1, WP_090231644.1, WP_090223753.1, WP_090224272.1, WP_090225919.1, WP_090231732.1, WP_090224257.1, WP_090225481.1, WP_090227382.1, WP_090226039.1, WP_090229444.1, WP_090227927.1

Subsystem: Glycine and Serine Metabolism